# Lysine biosynthesis - Leptogranulimonas caecicola
KEGG pathway lcal00300
Organism: Leptogranulimonas caecicola (Prokaryotes > Bacteria > Actinomycetota > Leptogranulimonas)
The steps and any description are KEGG's general ones. This genome's genes are matched to them by orthology.
Class: Metabolism > Amino acid metabolism

[Reactions]
  2-Oxoadipate <=> L-2-Aminoadipate. L-2-Aminoadipate + 2-Oxoglutarate <=> 2-Oxoadipate + L-Glutamate (R01939, EC 2.6.1.39). Catalysed by 2-aminoadipate transaminase: avtA (ATTO_15130).
  L-Aspartate => 4-Phospho-L-aspartate. ATP + L-Aspartate <=> ADP + 4-Phospho-L-aspartate (R00480, EC 2.7.2.4). Catalysed by aspartate kinase: lysC (ATTO_12020).
  4-Phospho-L-aspartate => L-Aspartate 4-semialdehyde. L-Aspartate 4-semialdehyde + Orthophosphate + NADP+ <=> 4-Phospho-L-aspartate + NADPH + H+ (R02291, EC 1.2.1.11). Catalysed by aspartate-semialdehyde dehydrogenase: ATTO_12010.
  L-Aspartate 4-semialdehyde => (2S,4S)-4-Hydroxy-2,3,4,5-tetrahydrodipicolinate. L-Aspartate 4-semialdehyde + Pyruvate <=> (2S,4S)-4-Hydroxy-2,3,4,5-tetrahydrodipicolinate + H2O (R10147, EC 4.3.3.7). Catalysed by 4-hydroxy-tetrahydrodipicolinate synthase: ATTO_08490.
  L-Homoserine <=> L-Aspartate 4-semialdehyde. L-Homoserine + NAD+ <=> L-Aspartate 4-semialdehyde + NADH + H+ (R01773, EC 1.1.1.3). Catalysed by homoserine dehydrogenase: ATTO_12030.
  L-Homoserine <=> L-Aspartate 4-semialdehyde. L-Homoserine + NADP+ <=> L-Aspartate 4-semialdehyde + NADPH + H+ (R01775, EC 1.1.1.3). Catalysed by homoserine dehydrogenase: ATTO_12030.
